# Protein modification > ADP-ribosylation > protein ADP-ribosyltransferase (PARP)

Organism: Cenchrus purpureus
Source: MapMan bin assignment (PLAZA 5.0)

Genes assigned to this bin (9):
- GWHGAORA032785
- GWHGAORA023871
- GWHGAORA004010
- GWHGAORA043545
- GWHGAORA059304
- GWHGAORA032744
- GWHGAORA057024
- GWHGAORA008912
- GWHGAORA047372

Identifier: 18.5.1
Parent bin: Protein modification > ADP-ribosylation
